Organism: Hydrogenovibrio crunogenus. Proteins placed by automatic annotation (unreviewed entries).

Sub-pathway: L-leucine from 3-methyl-2-oxobutanoate
Step 1 of 4: 2-isopropylmalate synthase (EC 2.3.3.13). Genes: leuA_1 (GHNINEIG_00648, A0A4P7NY71), leuA_2 (GHNINEIG_01986, A0A4P7P1D6)
  3-methyl-2-oxobutanoate + acetyl-CoA + H2O = (2S)-2-isopropylmalate + CoA + H(+) [RHEA:21524]
Step 2 of 4: 3-isopropylmalate dehydratase (EC 4.2.1.33). Genes: leuD1 (GHNINEIG_00860, A0A4P7NYH6), leuC (GHNINEIG_00859, A0A4P7P0Q3)
  (2R,3S)-3-isopropylmalate = (2S)-2-isopropylmalate [RHEA:32287]
Step 3 of 4: 3-isopropylmalate dehydrogenase (EC 1.1.1.85). Genes: leuB (GHNINEIG_00861, A0A4V1C8R5)
  (2R,3S)-3-isopropylmalate + NAD(+) = 4-methyl-2-oxopentanoate + CO2 + NADH [RHEA:32271]
Step 4 of 4: branched-chain-amino-acid transaminase (EC 2.6.1.42). Genes: ilvE (GHNINEIG_00567, A0A4P7NXZ2)
  L-valine + 2-oxoglutarate = 3-methyl-2-oxobutanoate + L-glutamate [RHEA:24813]
  L-leucine + 2-oxoglutarate = 4-methyl-2-oxopentanoate + L-glutamate [RHEA:18321]
  L-isoleucine + 2-oxoglutarate = (S)-3-methyl-2-oxopentanoate + L-glutamate [RHEA:24801]

Pathway: L-leucine biosynthesis (amino-acid biosynthesis) in Hydrogenovibrio crunogenus.
